L-methionine biosynthesis via de novo pathway in Acetobacter senegalensis

Class: Amino-acid biosynthesis. Proteins placed by automatic annotation (unreviewed entries).

Sub-pathway: L-homocysteine from O-succinyl-L-homoserine
Step 1 of 1. Genes: metZ (ASN_484, A0A0U5ERD3)
  O-succinyl-L-homoserine + hydrogen sulfide = L-homocysteine + succinate [RHEA:27826]

Sub-pathway: L-homoserine from L-aspartate
Step 1 of 3: aspartate kinase (EC 2.7.2.4). Genes: lysC (ASN_3732, A0A0U5F0V7)
  L-aspartate + ATP = 4-phospho-L-aspartate + ADP [RHEA:23776]
Step 2 of 3: aspartate-semialdehyde dehydrogenase (EC 1.2.1.11). Genes: asd (ASN_1597, A0A0U5ETW3)
  L-aspartate 4-semialdehyde + phosphate + NADP(+) = 4-phospho-L-aspartate + NADPH + H(+) [RHEA:24284]

Sub-pathway: L-methionine from L-homocysteine (MetH route)
Step 1 of 1: methionine synthase (EC 2.1.1.13). Genes: metH (ASN_1143, A0A0U5EY82)
  (6S)-5-methyl-5,6,7,8-tetrahydrofolate + L-homocysteine = (6S)-5,6,7,8-tetrahydrofolate + L-methionine [RHEA:11172]

Sub-pathway: O-acetyl-L-homoserine from L-homoserine
Step 1 of 1: homoserine O-acetyltransferase (EC 2.3.1.31). Genes: metX (ASN_2840, A0A0U5BC25)
  L-homoserine + acetyl-CoA = O-acetyl-L-homoserine + CoA [RHEA:13701]

Not placed at a step:
Other members. Genes: hom (ASN_1025, A0A0U5EU51)
